Pathway: Benzoate degradation - Thermoproteus uzoniensis
KEGG pathway tuz00362
Organism: Thermoproteus uzoniensis (Prokaryotes > Archaea > Thermoproteota > Thermoproteus)
Projected from a reference pathway through KEGG orthologs, so not all of it need apply to this organism.
Class: Metabolism > Xenobiotics biodegradation and metabolism

Reactions
- 3-Oxoadipyl-CoA => Succinyl-CoA + Acetyl-CoA. Succinyl-CoA + Acetyl-CoA <=> CoA + 3-Oxoadipyl-CoA (R00829, EC 2.3.1.16). Catalysed by acetyl-CoA acyltransferase: TUZN_0689.
- 3-Oxopimeloyl-CoA => Glutaryl-CoA. 3-Oxopimeloyl-CoA + CoA <=> Glutaryl-CoA + Acetyl-CoA (R05586, EC 2.3.1.16). Catalysed by acetyl-CoA acyltransferase: TUZN_0689.
- Acetoacetyl-CoA => Acetyl-CoA. 2 Acetyl-CoA <=> CoA + Acetoacetyl-CoA (R00238, EC 2.3.1.16, 2.3.1.9). Catalysed by acetyl-CoA C-acetyltransferase: TUZN_0209, TUZN_0210, TUZN_0403, TUZN_0941, TUZN_1175, TUZN_0696; acetyl-CoA acyltransferase: TUZN_0689.
